Pentose phosphate pathway in Gelidibacter algens ACAM 536
Subsystem of EMBL GEMs Gelidibacter algens ACAM 536, a genome-scale metabolic model of Gelidibacter algens ACAM 536. It holds 8 reactions and 8 genes.
The model file names no subsystems; reactions are grouped by the subsystem or pathway that their identifiers have in BiGG, VMH, KEGG or MetaCyc, so a group may be only a fragment of its pathway.

reaction | equation | compartment | EC | gene rule | PMID
2-dehydro-3-deoxy-phosphogluconate aldolase | 2-Dehydro-3-deoxy-D-gluconate 6-phosphate -> Glyceraldehyde 3-phosphate + Pyruvate | cytosol | 4.1.2.55 | WP_066429983.1 | -
Transaldolase | Glyceraldehyde 3-phosphate + Sedoheptulose 7-phosphate <-> D-Erythrose 4-phosphate + D-Fructose 6-phosphate | cytosol | 2.2.1.2 | WP_066432163.1 | -
Sedoheptulose 1,7-bisphosphate D-glyceraldehyde-3-phosphate-lyase | Sedoheptulose 1,7-bisphosphate <-> Dihydroxyacetone phosphate + D-Erythrose 4-phosphate | cytosol | 4.1.2.13 | WP_066433787.1 | -
Transketolase | D-Erythrose 4-phosphate + D-Xylulose 5-phosphate <-> D-Fructose 6-phosphate + Glyceraldehyde 3-phosphate | cytosol | 2.2.1.1 | WP_066436905.1 and WP_066436907.1 | -
Transketolase | Alpha-D-Ribose 5-phosphate + D-Xylulose 5-phosphate <-> Glyceraldehyde 3-phosphate + Sedoheptulose 7-phosphate | cytosol | 2.2.1.1 | WP_066436905.1 and WP_066436907.1 | -
Phosphofructokinase (s7p) | ATP + Sedoheptulose 7-phosphate -> ADP + H+ + Sedoheptulose 1,7-bisphosphate | cytosol | 2.7.1.11 | WP_066431402.1 | -
Ribose-5-phosphate isomerase | Alpha-D-Ribose 5-phosphate <-> D-Ribulose 5-phosphate | cytosol | 5.3.1.6 | WP_066430833.1 | -
Ribulose 5-phosphate 3-epimerase | D-Ribulose 5-phosphate <-> D-Xylulose 5-phosphate | cytosol | 5.1.3.1 | WP_066433748.1 | -

Genes: WP_066429983.1, WP_066433787.1, WP_066431402.1, WP_066433748.1, WP_066430833.1, WP_066432163.1, WP_066436905.1, WP_066436907.1